Hydrogen sulfide biosynthesis in Paenibacillus albus

Class: Sulfur metabolism. Proteins placed by automatic annotation (unreviewed entries).

Sub-pathway: sulfite from sulfate
Step 1 of 3: sulfate adenylyltransferase (EC 2.7.7.4). Genes: sat (EJC50_00980, A0A3S8ZY74)
  sulfate + ATP + H(+) = adenosine 5'-phosphosulfate + diphosphate [RHEA:18133]
Step 2 of 3: adenylyl-sulfate kinase (EC 2.7.1.25). Genes: cysC (EJC50_20775, A0A3Q8X7C5)
  adenosine 5'-phosphosulfate + ATP = 3'-phosphoadenylyl sulfate + ADP + H(+) [RHEA:24152]

Sub-pathway: hydrogen sulfide from sulfite (NADPH route)
Step 1 of 1: assimilatory sulfite reductase (NADPH) (EC 1.8.1.2). Genes: cysI (EJC50_17555, A0A3Q8X5Y8)
  hydrogen sulfide + 3 NADP(+) + 3 H2O = sulfite + 3 NADPH + 4 H(+) [RHEA:13801]
